Amino acid metabolism > serine group amino acid biosynthesis > non-photorespiratory serine > phosphoserine phosphatase
Oryza sativa Japonica Group, MapMan bin assignment (MapMan store resource 541)

Identifier: 4.4.1.3
Parent bin: Amino acid metabolism > serine group amino acid biosynthesis > non-photorespiratory serine

Genes assigned to this bin (2):
- LOC4350964 (phosphoserine phosphatase, chloroplastic)
- LOC4352281 (phosphoserine phosphatase, chloroplastic)
